Novobiocin biosynthesis - Anaeromicropila herbilytica
KEGG pathway ahb00401
Organism: Anaeromicropila herbilytica (Prokaryotes > Bacteria > Clostridia > Anaeromicropila)
Derived from the reference map by orthology, which does not show that the pathway is active here.
Class: Metabolism > Biosynthesis of other secondary metabolites

[Reactions]
L-Tyrosine <=> 3-(4-Hydroxyphenyl)pyruvate. L-Tyrosine + 2-Oxoglutarate <=> 3-(4-Hydroxyphenyl)pyruvate + L-Glutamate (R00734, EC 2.6.1.1, 2.6.1.9). Catalysed by aspartate aminotransferase: aspC_3 (bsdtb5_27040); histidinol-phosphate aminotransferase: hisC_1 (bsdtb5_10950), hisC_2 (bsdtb5_26650); aspartate aminotransferase: bsdtb5_10940.
